# Cdk11b
Organism: Mus musculus (translated from human by orthology)
Identifier: P24788
Protein name: Cyclin-dependent kinase 11B

Regulation collected from pathway and interaction resources:
1. Cdk7 (Cyclin-dependent kinase 7) activates Cdk11b [HPRD, PhosphoSite, SIGNOR, dbPTM, iPTMnet, phosphoELM; PMID 16327805]
2. Chek2 (Serine/threonine-protein kinase Chk2) activates Cdk11b [PhosphoSite, SIGNOR, iPTMnet; PMID 23178491]
3. Ets1 (Protein C-ets-1) induces transcription of Cdk11b [ExTRI, NTNU.Curated, TFactS, DoRothEA confidence D; PMID 15087126, 15656972]
4. Esr1 (Estrogen receptor) regulates transcription of Cdk11b [HTRIdb; PMID 18414489]
5. Nfe2l1 (Endoplasmic reticulum membrane sensor NFE2L1) induces transcription of Cdk11b [TRRUST, DoRothEA confidence D; PMID 12115485]
6. Phosphorylation at Thr488 by Cdk7 [dbPTM; PMID 16327805]
7. Phosphorylation at Thr584 by Cdk7 [PhosphoSite, SIGNOR; PMID 16327805]
8. Phosphorylation at Thr715 by Cdk11b [SIGNOR; PMID 21078675]
9. Phosphorylation at Ser741 by Chek2 [PhosphoSite]
10. Binding partners, no direction known: Cdk11b [HINT, NetPath; PMID 14511641, 21078675, 36327972, 17698582]; Kat7 [DOMINO, HINT, HPRD, IntAct, Lit-BM-17, SPIKE; PMID 15963510, 21988832]